A KEGG organism pathway
Organism: Streptomyces griseorubiginosus (Prokaryotes > Bacteria > Actinomycetota > Streptomyces)
The steps and any description are KEGG's general ones. This genome's genes are matched to them by orthology.

Reaction sequence 1 (genes listed for only part of it):
1. p-Xylene => 4-Methylbenzyl alcohol. Reaction R05288. No gene is listed for this step.
2. 4-Methylbenzyl alcohol => p-Tolualdehyde. 4-Methylbenzyl alcohol + NAD+ <=> p-Tolualdehyde + NADH + H+ (R05282, EC 1.1.1.90). Catalysed by aryl-alcohol dehydrogenase: xylB_1 (DWG14_00968).
3. p-Tolualdehyde => Toluate. p-Tolualdehyde + NADP+ + H2O <=> Toluate + NADPH + H+ (R05289, EC 1.2.1.28). Catalysed by benzaldehyde dehydrogenase (NAD): xylC_1 (DWG14_00201), xylC_2 (DWG14_00215), xylC_3 (DWG14_00229), xylC_4 (DWG14_00483), xylC_5 (DWG14_01079).
4. New starting compound: o-Xylene => 2-Methylbenzyl alcohol. Reaction R05442. No gene is listed for this step.
5. 2-Methylbenzyl alcohol => 2-Methylbenzaldehyde. 2-Methylbenzyl alcohol + NAD+ <=> 2-Methylbenzaldehyde + NADH + H+ (R05348, EC 1.1.1.90). Catalysed by aryl-alcohol dehydrogenase: xylB_1.
6. 2-Methylbenzaldehyde => o-Toluate. 2-Methylbenzaldehyde + NADP+ + H2O <=> o-Toluate + NADPH + H+ (R05663, EC 1.2.1.28). Catalysed by benzaldehyde dehydrogenase (NAD): xylC_1, xylC_2, xylC_3, xylC_4, xylC_5.
7. New starting compound: m-Xylene => 3-Methylbenzyl alcohol. Reaction R05443. No gene is listed for this step.
8. 3-Methylbenzyl alcohol => 3-Methylbenzaldehyde. 3-Methylbenzyl alcohol + NAD+ <=> 3-Methylbenzaldehyde + NADH + H+ (R05347, EC 1.1.1.90). Catalysed by aryl-alcohol dehydrogenase: xylB_1.
9. 3-Methylbenzaldehyde => m-Methylbenzoate. 3-Methylbenzaldehyde + NADP+ + H2O <=> m-Methylbenzoate + NADPH + H+ (R05664, EC 1.2.1.28). Catalysed by benzaldehyde dehydrogenase (NAD): xylC_1, xylC_2, xylC_3, xylC_4, xylC_5.

Further reactions:
2-Hydroxy-2,4-pentadienoate => 4-Hydroxy-2-oxopentanoate. 2-Hydroxy-2,4-pentadienoate + H2O <=> 4-Hydroxy-2-oxopentanoate (R02601, EC 4.2.1.80). Catalysed by 2-keto-4-pentenoate hydratase: mhpD (DWG14_08255).
4-Hydroxy-2-oxopentanoate => Pyruvate + Acetaldehyde. Acetaldehyde + Pyruvate <=> 4-Hydroxy-2-oxopentanoate (R00750, EC 4.1.3.39). Catalysed by 4-hydroxy 2-oxovalerate aldolase: mhpE (DWG14_08257).
Acetaldehyde <=> Acetyl-CoA. Acetaldehyde + CoA + NAD+ <=> Acetyl-CoA + NADH + H+ (R00228, EC 1.2.1.10). Catalysed by acetaldehyde dehydrogenase: dmpF (DWG14_08256).
2-Hydroxy-5-methyl-cis,cis-muconic semialdehyde => 2-Hydroxy-5-methyl-cis,cis-muconate. 2-Hydroxy-5-methyl-cis,cis-muconic semialdehyde + NAD+ + H2O <=> 2-Hydroxy-5-methyl-cis,cis-muconate + NADH + H+ (R05353, EC 1.2.1.85). Catalysed by aminomuconate-semialdehyde/2-hydroxymuconate-6-semialdehyde dehydrogenase: xylG_1 (DWG14_00345), amnC (DWG14_08254).
2-Hydroxy-5-methyl-cis,cis-muconate <=> 2-Oxo-5-methyl-cis-muconate (R05389, EC 5.3.2.6). Catalysed by 4-oxalocrotonate tautomerase: DWG14_00354.
2-Oxo-5-methyl-cis-muconate => 2-Hydroxy-cis-hex-2,4-dienoate. 2-Oxo-5-methyl-cis-muconate <=> 2-Hydroxy-cis-hex-2,4-dienoate + CO2 (R05374, EC 4.1.1.77). Catalysed by 2-oxo-3-hexenedioate decarboxylase: amnE (DWG14_08258).

The pathway described above: Xylene degradation - Streptomyces griseorubiginosus
KEGG pathway sge00622
Class: Metabolism > Xenobiotics biodegradation and metabolism
